One subsystem of KBase model GCF_000007345.1, a genome-scale metabolic model of Methanosarcina acetivorans C2A: 6 reactions and 4 genes.
The model file names no subsystems; reactions are grouped by the subsystem or pathway that their identifiers have in BiGG, VMH, KEGG or MetaCyc, so a group may be only a fragment of its pathway.

1. ATP:4-amino-5-hydroxymethyl-2-methylpyrimidine 5-phosphotransferase, EC 2.7.1.49
   ATP + Toxopyrimidine ⇌ ADP + H+ + 4-Amino-5-phosphomethyl-2-methylpyrimidine  (cytosol)
   Genes: thiD
   KEGG R03471

2. ATP:4-amino-2-methyl-5-phosphomethylpyrimidine phosphotransferase, EC 2.7.4.7
   ATP + H+ + 4-Amino-5-phosphomethyl-2-methylpyrimidine ⇌ ADP + 4-Amino-2-methyl-5-diphosphomethylpyrimidine  (cytosol)
   Genes: thiD
   KEGG R04509

3. 2-methyl-4-amino-5-hydroxymethylpyrimidine-diphosphate:4-methyl-5-(2-phosphoethyl)-thiazole 2-methyl-4-aminopyridine-5-methenyltransferase, EC 2.5.1.3
   4-Methyl-5--2-phosphoethyl-thiazole + 4-Amino-2-methyl-5-diphosphomethylpyrimidine ⇌ PPi + Thiamine phosphate  (cytosol)
   Genes: thiD or thiE
   KEGG R03223

4. ATP:thiamin-phosphate phosphotransferase, EC 2.7.4.16
   ATP + H+ + Thiamine phosphate ⇌ ADP + TPP  (cytosol)
   Genes: thiL
   KEGG R00617

5. ATP:4-methyl-5-(2-hydroxyethyl)-thiazole 2-phosphotransferase, EC 2.7.1.50
   ATP + 4-Methyl-5--2-hydroxyethyl-thiazole ⇌ ADP + H+ + 4-Methyl-5--2-phosphoethyl-thiazole  (cytosol)
   Genes: thiM
   KEGG R04448

6. 1-Deoxy-D-xylulose-5-phosphate pyruvate-lyase (carboxylating), EC 2.2.1.7
   Pyruvate + H+ + Glyceraldehyde3-phosphate → CO2 + 1-deoxy-D-xylulose5-phosphate  (cytosol)
   KEGG R05636

Genes: thiD, thiE, thiM, thiL

Subsystem: Thiamine metabolism